Gut microbiome atlas model msp_0764: One carbon pool by folate
Organism: unclassified Alistipes (metagenomic species pangenome msp_0764)
13 reactions.
The model file names no subsystems; reactions are grouped by the subsystem or pathway that their identifiers have in BiGG, VMH, KEGG or MetaCyc, so a group may be only a fragment of its pathway.

- NADH + H+ + Dihydrofolate -> NAD + Tetrahydrofolate in the cytosol. 5,6,7,8-Tetrahydrofolate:NAD+ oxidoreductase (EC 1.5.1.3), no gene assigned.
- 2 NADP + Tetrahydrofolate -> 2 NADPH + 2 H+ + Folate in the cytosol. dihydrofolate reductase (EC 1.5.1.3), no gene assigned.
- 2 NAD + Tetrahydrofolate <-> 2 NADH + 2 H+ + Folate in the cytosol. 5,6,7,8-Tetrahydrofolate:NAD+ oxidoreductase (EC 1.5.1.3), no gene assigned.
- NADPH + H+ + Dihydrofolate -> NADP + Tetrahydrofolate in the cytosol. 5,6,7,8-Tetrahydrofolate:NADP+ oxidoreductase (EC 1.5.1.3), no gene assigned.
- NADP + 5-10-Methylenetetrahydrofolate <-> NADPH + 5-10-Methenyltetrahydrofolate in the cytosol. 5,10-methylenetetrahydrofolate:NADP+ oxidoreductase (EC 1.5.1.5), no gene assigned.
- H2O + 5-10-Methenyltetrahydrofolate <-> H+ + 10-Formyltetrahydrofolate in the cytosol. 5,10-Methenyltetrahydrofolate 5-hydrolase(decyclizing) (EC 3.5.4.9, 6.3.4.3), no gene assigned.
- 10-Formyltetrahydrofolate + L-Methionyl-tRNA -> H+ + Tetrahydrofolate + N-Formylmethionyl-tRNA in the cytosol. 10-Formyltetrahydrofolate:L-methionyl-tRNA N-formyltransferase (EC 2.1.2.9), no gene assigned.
- H2O + 5-10-Methenyltetrahydrofolate <-> H+ + 5-Formyltetrahydrofolate in the cytosol. S-Aminomethyldihydrolipoylprotein:(6S)-tetrahydrofolate (EC 2.1.2.10), no gene assigned.
- ATP + 5-Formyltetrahydrofolate -> ADP + Phosphate + 5-10-Methenyltetrahydrofolate in the cytosol. 5-Formyltetrahydrofolate cyclo-ligase (ADP-forming) (EC 6.3.3.2), no gene assigned.
- H2O + 5-10-Methenyltetrahydrofolate + GAR -> 2 H+ + Tetrahydrofolate + N-Formyl-GAR in the cytosol. rxn03005 (EC 2.1.2.2), no gene assigned.
- NAD + Dihydrofolate -> NADH + H+ + Folate in the cytosol. Dihydrofolate:NAD+ oxidoreductase (EC 1.5.1.3), no gene assigned.
- NADP + Dihydrofolate -> NADPH + H+ + Folate in the cytosol. Dihydrofolate:NADP+ oxidoreductase (EC 1.5.1.3), no gene assigned.
- NADH + H+ + 5-10-Methylenetetrahydrofolate -> NAD + 5-Methyltetrahydrofolate in the cytosol. 5-methyltetrahydrofolate:NAD+ oxidoreductase (EC 1.5.1.20), no gene assigned.